One subsystem of AGORA2 Cellulosimicrobium cellulans J36, a genome-scale metabolic model of Cellulosimicrobium cellulans J36, version 2.01: 13 reactions and 20 genes.

1. aspartate kinase, EC 2.7.2.4
   L-aspartate + ATP <=> 4-Phospho-L-aspartate + ADP  (cytosol)
   Genes: g.216424.CDS.1904
   MetaNetX MNXR861

2. choline dehydrogenase, EC 1.1.1.-, 1.1.1.1
   Choline + NAD+ => betaine aldehyde + H+ + NADH  (cytosol)
   Genes: g.216424.CDS.1167 or g.216424.CDS.430 or g.216424.CDS.207
   Rhea 33054; KEGG R08557; MetaNetX MNXR96697

3. glycine-cleavage complex, EC 1.8.1.4
   Dihydrolipolprotein + NAD+ => H+ + Lipoylprotein + NADH  (cytosol)
   Genes: (g.216424.CDS.2435 or g.216424.CDS.1796) or (unknown gene and g.216424.CDS.3131)
   MetaNetX MNXR2572

4. glycine-cleavage complex, EC 1.4.4.2
   Glycine + H+ + Lipoylprotein => S-Aminomethyldihydrolipoylprotein + CO2  (cytosol)
   Genes: g.216424.CDS.3131
   MetaNetX MNXR55549

5. homoserine dehydrogenase (NADH), EC 1.1.1.3
   L-homoserine + NAD+ <=> L-Aspartate 4-semialdehyde + H+ + NADH  (cytosol)
   Genes: g.216424.CDS.73 or g.216424.CDS.73
   MetaNetX MNXR3044

6. homoserine dehydrogenase (NADPH), EC 1.1.1.3
   L-homoserine + NADP+ <=> L-Aspartate 4-semialdehyde + H+ + NADPH  (cytosol)
   Genes: g.216424.CDS.73 or g.216424.CDS.73
   MetaNetX MNXR3045

7. homoserine kinase, EC 2.7.1.39
   ATP + L-homoserine => ADP + H+ + O-phosphonato-L-homoserine(2-)  (cytosol)
   Genes: g.216424.CDS.881
   Rhea 13988; KEGG R01771; MetaNetX MNXR100737

8. Threonine Synthase, EC 4.2.3.1
   H2O + O-phosphonato-L-homoserine(2-) => phosphate + L-threonine  (cytosol)
   Genes: g.216424.CDS.541
   KEGG R01466; MetaNetX MNXR104846

9. Threonine aldolase
   L-threonine => Acetaldehyde + Glycine  (cytosol)
   Genes: g.216424.CDS.2837

10. Glycine Hydroxymethyltransferase, Reversible, EC 2.1.2.1
   L-serine + 5,6,7,8-Tetrahydrofolate <=> Glycine + H2O + 5,10-Methylenetetrahydrofolate  (cytosol)
   Genes: g.216424.CDS.1545
   Rhea 15484; KEGG R00945; MetaNetX MNXR100142

11. L-Threonine Deaminase, EC 4.3.1.19
   L-threonine => 2-Oxobutanoate + Ammonium  (cytosol)
   Genes: g.216424.CDS.903 or g.216424.CDS.121
   KEGG R00996; MetaNetX MNXR104714

12. 3-Phospho-D-glycerateNAD+ 2-oxidoreductase, EC 1.1.1.95
   3-Phospho-D-glycerate + NAD+ <=> 3-phosphonatooxypyruvate(3-) + H+ + NADH  (cytosol)
   Genes: g.216424.CDS.1205 or g.216424.CDS.1074
   MetaNetX MNXR4184

13. Phosphoserine Phosphatase (L-Serine), EC 3.1.3.3
   H2O + O-Phospho-L-serine => phosphate + L-serine  (cytosol)
   Genes: g.216424.CDS.2613 or g.216424.CDS.528 or g.216424.CDS.2801 or g.216424.CDS.1941
   Rhea 21211; KEGG R00582; MetaNetX MNXR103260

Subsystem: Glycine, serine, alanine, and threonine metabolism